Molybdopterin biosynthesis in Proteus mirabilis HI4320

Class: Cofactor biosynthesis. Proteins placed by automatic annotation (unreviewed entries).

Member: molybdopterin synthase (EC 2.8.1.12). Genes: moaE (PMI0613, B4ESV3)
  2 [molybdopterin-synthase sulfur-carrier protein]-C-terminal-Gly-aminoethanethioate + cyclic pyranopterin phosphate + H2O = molybdopterin + 2 [molybdopterin-synthase sulfur-carrier protein]-C-terminal Gly-Gly + 2 H(+) [RHEA:26333]
Member: molybdopterin adenylyltransferase (EC 2.7.7.75). Genes: mog (PMI0008, B4F2V4)
  molybdopterin + ATP + H(+) = adenylyl-molybdopterin + diphosphate [RHEA:31331]
Member: molybdopterin molybdotransferase (EC 2.10.1.1). Genes: moeA (PMI0637, B4ESX7)
  adenylyl-molybdopterin + molybdate = Mo-molybdopterin + AMP + H(+) [RHEA:35047]
Member: GTP 3',8-cyclase (EC 4.1.99.22). Genes: moaA (PMI0610, B4ESV0)
  GTP + AH2 + S-adenosyl-L-methionine = (8S)-3',8-cyclo-7,8-dihydroguanosine 5'-triphosphate + 5'-deoxyadenosine + L-methionine + A + H(+) [RHEA:49576]
Other members. Genes: moaD (PMI0612, B4ESV2)
